Receptor: A0A3L6FWU6
Organism: Zea mays

Ligands in cell-cell communication lists:
- A0A317Y5S0: listed by PlantPhoneDB; from orthologs
- A0A317Y6F6: listed by PlantPhoneDB; from orthologs
- B4FM74: listed by PlantPhoneDB; from orthologs
- B4FPR9: listed by PlantPhoneDB; from orthologs
- B6TE04: listed by PlantPhoneDB; from orthologs
- B6TWW2: listed by PlantPhoneDB; from orthologs
- B8A2D7: listed by PlantPhoneDB; from orthologs